Protein translocation > chloroplast > outer envelope TOC translocation system > preprotein receptor (Toc64-III)
Avicennia marina, MapMan bin assignment (PLAZA 5.0)

Identifier: 23.1.2.4
Parent bin: Protein translocation > chloroplast > outer envelope TOC translocation system

Genes assigned to this bin (1):
- MSTRG.9304
